# Butanoate metabolism - Geotrypetes seraphini (Gaboon caecilian)
KEGG pathway gsh00650
Organism: Geotrypetes seraphini (Gaboon caecilian) (Eukaryotes > Animals > Amphibians > Gymnophiona)
Derived from the reference map by orthology, which does not show that the pathway is active here.
Class: Metabolism > Carbohydrate metabolism

GABA (gamma-Aminobutyrate) shunt (module M00027, complete in this genome):
1) L-Glutamate => 4-Aminobutanoate. L-Glutamate <=> 4-Aminobutanoate + CO2 (R00261, EC 4.1.1.15). Catalysed by glutamate decarboxylase: GAD2 (117355524), 117355910, GAD1 (117361571).
2) 4-Aminobutanoate <=> Succinate semialdehyde. 4-Aminobutanoate + 2-Oxoglutarate <=> Succinate semialdehyde + L-Glutamate (R01648, EC 2.6.1.19). Catalysed by 4-aminobutyrate aminotransferase / (S)-3-amino-2-methylpropionate transaminase: ABAT (117345791).
3) Succinate semialdehyde => Succinate. Succinate semialdehyde + NAD+ + H2O <=> Succinate + NADH + H+ (R00713, EC 1.2.1.24). Catalysed by succinate-semialdehyde dehydrogenase: ALDH5A1 (117355636).

Ketone body biosynthesis, acetyl-CoA => acetoacetate/3-hydroxybutyrate/acetone (module M00088, partly present):
1) Acetyl-CoA <=> Acetoacetyl-CoA. 2 Acetyl-CoA <=> CoA + Acetoacetyl-CoA (R00238, EC 2.3.1.9). Catalysed by acetyl-CoA C-acetyltransferase: ACAT2 (117357965), ACAT1 (117362454), 117366295.
2) Acetoacetyl-CoA + Acetyl-CoA => (S)-3-Hydroxy-3-methylglutaryl-CoA. (S)-3-Hydroxy-3-methylglutaryl-CoA + CoA <=> Acetyl-CoA + H2O + Acetoacetyl-CoA (R01978, EC 2.3.3.10). Catalysed by hydroxymethylglutaryl-CoA synthase: 117346763, HMGCS1 (117354398).
3) (S)-3-Hydroxy-3-methylglutaryl-CoA => Acetoacetate + Acetyl-CoA. (S)-3-Hydroxy-3-methylglutaryl-CoA <=> Acetyl-CoA + Acetoacetate (R01360, EC 4.1.3.4). Catalysed by hydroxymethylglutaryl-CoA lyase: HMGCLL1 (117358219), HMGCL (117365887).
4) Acetoacetate <=> (R)-3-Hydroxybutanoate. (R)-3-Hydroxybutanoate + NAD+ <=> Acetoacetate + NADH + H+ (R01361, EC 1.1.1.30). Catalysed by 3-hydroxybutyrate dehydrogenase: BDH1 (117366657), 117366658.
5) From the product of step 3: Acetoacetate => Acetone. Reaction R01366. No gene is listed for this step.

Further reactions:
- Acetoacetate <=> Acetoacetyl-CoA. Succinyl-CoA + Acetoacetate <=> Succinate + Acetoacetyl-CoA (R00410, EC 2.8.3.5). Catalysed by 3-oxoacid CoA-transferase: OXCT1 (117354532).
- Acetoacetate => Acetoacetyl-CoA. ATP + Acetoacetate + CoA <=> AMP + Diphosphate + Acetoacetyl-CoA (R01357, EC 6.2.1.16). Catalysed by acetoacetyl-CoA synthetase: AACS (117364415).
- Butanoyl-CoA => Crotonoyl-CoA. Butanoyl-CoA + FAD <=> FADH2 + Crotonoyl-CoA (R01175, EC 1.3.8.1). Catalysed by butyryl-CoA dehydrogenase: ACADS (117365280).
- Butanoic acid => Butanoyl-CoA. ATP + Butanoic acid + CoA <=> AMP + Diphosphate + Butanoyl-CoA (R01176, EC 6.2.1.2). Catalysed by medium-chain acyl-CoA synthetase: 117345664, 117369032, 117369244.
- Crotonoyl-CoA <=> (S)-3-Hydroxybutanoyl-CoA. (S)-3-Hydroxybutanoyl-CoA <=> Crotonoyl-CoA + H2O (R03026, EC 4.2.1.17). Catalysed by enoyl-CoA hydratase: ECHS1 (117359923); enoyl-CoA hydratase / 3-hydroxyacyl-CoA dehydrogenase / 3,2-trans-enoyl-CoA isomerase: EHHADH (117360921); enoyl-CoA hydratase / long-chain 3-hydroxyacyl-CoA dehydrogenase: HADHA (117357410).
- (S)-3-Hydroxybutanoyl-CoA <=> Acetoacetyl-CoA. (S)-3-Hydroxybutanoyl-CoA + NAD+ <=> Acetoacetyl-CoA + NADH + H+ (R01975, EC 1.1.1.35). Catalysed by 3-hydroxyacyl-CoA dehydrogenase: HADH (117365683); enoyl-CoA hydratase / 3-hydroxyacyl-CoA dehydrogenase / 3,2-trans-enoyl-CoA isomerase: EHHADH.
- 2-Oxoglutarate => 2-Hydroxyglutarate. 2-Hydroxyglutarate + FAD <=> 2-Oxoglutarate + FADH2 (R03534, EC 1.1.99.2). Catalysed by 2-hydroxyglutarate dehydrogenase: L2HGDH (117363450).

Modules complete in this genome:
- GABA (gamma-Aminobutyrate) shunt (M00027)
